A KEGG organism pathway
Organism: Kangiella geojedonensis (Prokaryotes > Bacteria > other Gammaproteobacteria > Kangiella)
The steps and any description are KEGG's general ones. This genome's genes are matched to them by orthology.

[Genes]
- TQ33_1696: D-alanine--D-alanine ligase [K01921; EC 6.3.2.4]
- TQ33_1811: alanine racemase [K01775; EC 5.1.1.1]
- TQ33_1702: UDP-N-acetylmuramoyl-tripeptide--D-alanyl-D-alanine ligase [K01929; EC 6.3.2.10]
- TQ33_1701: phospho-N-acetylmuramoyl-pentapeptide-transferase [K01000; EC 2.7.8.13]
- TQ33_1698: UDP-diphospho-muramoylpentapeptide beta-N-acetylglucosaminyltransferase [K02563; EC 2.4.1.227]

This pathway is Vancomycin resistance - Kangiella geojedonensis.
KEGG pathway kge01502
Class: Human Diseases > Drug resistance: antimicrobial
